Organism: Rhodovulum imhoffii. Proteins placed by automatic annotation (unreviewed entries).

Sub-pathway: (R)-lactate from methylglyoxal
Step 2 of 2: hydroxyacylglutathione hydrolase (EC 3.1.2.6). Genes: gloB (C8N32_103241, A0A2T5BV87)
  an S-(2-hydroxyacyl)glutathione + H2O = a 2-hydroxy carboxylate + glutathione + H(+) [RHEA:21864]

Pathway: methylglyoxal degradation (secondary metabolite metabolism) in Rhodovulum imhoffii.
